Pathway: TNF signaling pathway - Balaenoptera acutorostrata scammoni (minke whale)
KEGG pathway bacu04668
Organism: Balaenoptera acutorostrata scammoni (minke whale) (Eukaryotes > Animals > Mammals > Artiodactyla)
Derived from the reference map by orthology, which does not show that the pathway is active here.
Class: Environmental Information Processing > Signal transduction

## Interactions and regulation (reference wiring, genes placed by orthology)
  TNF activates TNFRSF1A.
  TNFRSF1A activates TRADD.
  TNFRSF1A dissociates from BAG4.
  TRAF2/TRAF5 activates MAP3K7, MAP3K14 and BIRC3/BIRC2.
  BIRC3/BIRC2 ubiquitinates RIPK1.
  RIPK1 activates IKBKG.
  MAP3K7 phosphorylates MAP2K4/MAP2K7, MAP2K3/MAP2K6 and IKBKB.
  MAP2K3/MAP2K6 phosphorylates MAPK13 group (MAPK13, MAPK14, MAPK11, MAPK12, 102999798 [P38]).
  MAPK13 group activates CEBPB.
  MAPK13 group acts indirectly on RPS6KA5/RPS6KA4.
  RPS6KA5/RPS6KA4 activates CREB1 group (CREB1, CREB3L2, CREB3, CREB3L4, CREB3L1, CREB3L3, ATF2, ATF4, CREB5, ATF6B).
  MAP2K4/MAP2K7 phosphorylates MAPK8/MAPK9/MAPK10.
  MAPK8/MAPK9/MAPK10 acts indirectly on JUN/FOS/103014668 [JUN].
  MAPK8/MAPK9/MAPK10 activates ITCH by phosphorylation.
  ITCH inhibits CFLAR.
  CFLAR inhibits CASP8/CASP10.
  CASP8/CASP10 activates CASP7 and CASP3/LOC102999375.
  IKBKB phosphorylates NFKBIA.
  NFKBIA dissociates from RELA/NFKB1.
  RELA/NFKB1 induces expression of CFLAR.
  MAP3K14 phosphorylates CHUK.
  MAP3K5 activates MAP2K4/MAP2K7.
  MAP3K8 activates MAP2K4/MAP2K7.
  MAP3K8 phosphorylates MAP2K1.
  MAP2K1 phosphorylates MAPK1/MAPK3.
  MAPK1/MAPK3 acts indirectly on RPS6KA5/RPS6KA4.
  RIPK1 binds RIPK3.
  RIPK3 phosphorylates MLKL.
  MLKL activates PGAM5.
  RIPK1 activates FADD by phosphorylation.
  FADD activates CASP8/CASP10.
  PGAM5 activates DNM1L by dephosphorylation.
  TNF/LTA activates TNFRSF1B.
  TNFRSF1B activates TRAF2 and DAB2IP.
  TNFRSF1B indirectly activates IRF1.
  TRAF2 activates PIK3CA group (PIK3CA, PIK3CB, PIK3CD, PIK3R1, PIK3R3, PIK3R2), MAP3K14 and BIRC3/BIRC2.
  MAP3K14 phosphorylates IKBKG/IKBKB/CHUK.
  IKBKG/IKBKB/CHUK phosphorylates NFKBIA.
  PIK3CA group acts indirectly on AKT3/AKT2/AKT1 (phosphorylation).
  BIRC3/BIRC2 activates RIPK1.
  RIPK1 activates MAP2K3.
  MAP2K3 phosphorylates MAPK13 group.
  DAB2IP acts indirectly on MAPK8/MAPK9/MAPK10.
  MAPK8/MAPK9/MAPK10 phosphorylates JUN/103014668 [JUN].
  IRF1 induces expression of IFNB1.

## Genes
  PIK3CA (103012691): phosphatidylinositol-4,5-bisphosphate 3-kinase catalytic subunit alpha [K00922; EC 2.7.1.153]
  PIK3CB (103012931): phosphatidylinositol-4,5-bisphosphate 3-kinase catalytic subunit beta [K00922; EC 2.7.1.153]
  PIK3CD (103014043): phosphatidylinositol-4,5-bisphosphate 3-kinase catalytic subunit delta [K00922; EC 2.7.1.153]
  MMP3 (103010042): matrix metallopeptidase 3 [K01394; EC 3.4.24.17]
  MMP9 (103016628): matrix metallopeptidase 9 [K01403; EC 3.4.24.35]
  LOC102999375 (102999375): caspase 3 [K02187; EC 3.4.22.56]
  CASP3 (103019939): caspase 3 [K02187; EC 3.4.22.56]
  FADD (103014148): Fas associated via death domain [K02373]
  NFKB1 (102999230): nuclear factor kappa B subunit 1 [K02580]
  PIK3R1 (103007464): phosphoinositide-3-kinase regulatory subunit 1 [K02649]
  PIK3R3 (103008077): phosphoinositide-3-kinase regulatory subunit 3 [K02649]
  PIK3R2 (103009307): phosphoinositide-3-kinase regulatory subunit 2 [K02649]
  RIPK1 (103004292): receptor interacting serine/threonine kinase 1 [K02861; EC 2.7.11.1]
  TNF (103005897): tumor necrosis factor [K03156]
  TNFRSF1A (103016474): TNF receptor superfamily member 1A [K03158]
  TRADD (102999164): TNFRSF1A associated via death domain [K03171]
  TRAF1 (103010571): TNF receptor associated factor 1 [K03172]
  TRAF2 (103013880): TNF receptor associated factor 2 [K03173; EC 2.3.2.27]
  TRAF3 (102997874): TNF receptor associated factor 3 [K03174]
  MAP2K1 (103017381): mitogen-activated protein kinase kinase 1 [K04368; EC 2.7.12.2]
  MAPK1 (102999619): mitogen-activated protein kinase 1 [K04371; EC 2.7.11.24]
  MAPK3 (103002590): mitogen-activated protein kinase 3 [K04371; EC 2.7.11.24]
  ATF4 (103017770): activating transcription factor 4 [K04374]
  FOS (102997242): Fos proto-oncogene, AP-1 transcription factor subunit [K04379]
  FAS (103020508): Fas cell surface death receptor [K04390]
  CASP7 (103013605): caspase 7 [K04397; EC 3.4.22.60]
  CASP8 (103004642): caspase 8 [K04398; EC 3.4.22.61]
  CASP10 (103001347): caspase 10 [K04400; EC 3.4.22.63]
  TAB1 (103016005): TGF-beta activated kinase 1 (MAP3K7) binding protein 1 [K04403]
  TAB2 (102997501): TGF-beta activated kinase 1/MAP3K7 binding protein 2 [K04404]
  MAP3K8 (103010611): mitogen-activated protein kinase kinase kinase 8 [K04415; EC 2.7.11.25]
  MAP3K5 (102999328): mitogen-activated protein kinase kinase kinase 5 [K04426; EC 2.7.11.25]
  MAP3K7 (103019299): mitogen-activated protein kinase kinase kinase 7 [K04427; EC 2.7.11.25]
  MAP2K4 (103012105): mitogen-activated protein kinase kinase 4 [K04430; EC 2.7.12.2]
  MAP2K7 (103011683): mitogen-activated protein kinase kinase 7 [K04431; EC 2.7.12.2]
  MAP2K3 (103019100): mitogen-activated protein kinase kinase 3 [K04432; EC 2.7.12.2]
  MAP2K6 (103012537): mitogen-activated protein kinase kinase 6 [K04433; EC 2.7.12.2]
  MAPK8 (102997603): mitogen-activated protein kinase 8 [K04440; EC 2.7.11.24]
  MAPK9 (103007019): mitogen-activated protein kinase 9 [K04440; EC 2.7.11.24]
  MAPK10 (103008728): mitogen-activated protein kinase 10 [K04440; EC 2.7.11.24]
  102999798: mitogen-activated protein kinase 12-like [K04441; EC 2.7.11.24]
  MAPK13 (103002378): mitogen-activated protein kinase 13 [K04441; EC 2.7.11.24]
  MAPK14 (103008537): mitogen-activated protein kinase 14 [K04441; EC 2.7.11.24]
  MAPK11 (103009561): p38 MAP kinase [K04441; EC 2.7.11.24]
  MAPK12 (103009947): mitogen-activated protein kinase 12 [K04441; EC 2.7.11.24]
  RPS6KA5 (102999918): ribosomal protein S6 kinase A5 [K04445; EC 2.7.11.1]
  JUN (103001311): transcription factor AP-1-like [K04448]
  103014668: transcription factor AP-1-like [K04448]
  ATF2 (102999133): activating transcription factor 2 [K04450]
  AKT3 (103002026): AKT serine/threonine kinase 3 [K04456; EC 2.7.11.1]
  AKT2 (103004139): AKT serine/threonine kinase 2 [K04456; EC 2.7.11.1]
  AKT1 (103013147): AKT serine/threonine kinase 1 [K04456; EC 2.7.11.1]
  MAP3K14 (103015859): mitogen-activated protein kinase kinase kinase 14 [K04466; EC 2.7.11.25]
  CHUK (103015414): conserved helix-loop-helix ubiquitous kinase [K04467; EC 2.7.11.10]
  IL1B (103008438): interleukin 1 beta [K04519]
  SOCS3 (103013097): suppressor of cytokine signaling 3 [K04696]
  CFLAR (103002342): CASP8 and FADD like apoptosis regulator [K04724]
  XIAP (103010212): X-linked inhibitor of apoptosis [K04725; EC 2.3.2.27]
  NFKBIA (103002206): NFKB inhibitor alpha [K04734]
  RELA (103019614): RELA proto-oncogene, NF-kB subunit [K04735]
  TNFRSF1B (103018633): TNF receptor superfamily member 1B [K05141]
  IL18R1 (103012740): interleukin 18 receptor 1 [K05173]
  IL6 (103008558): interleukin 6 [K05405]
  IFNB1 (103011926): interferon beta [K05415]
  LIF (103002429): leukemia inhibitory factor [K05419]
  CSF2 (103005117): colony stimulating factor 2 [K05427]
  IL15 (102997269): interleukin 15 [K05433]
  VEGFD (103007348): vascular endothelial growth factor D [K05449]
  VEGFC (103014140): vascular endothelial growth factor C [K05449]
  CSF1 (103005966): colony stimulating factor 1 [K05453]
  LTA (103006180): lymphotoxin alpha [K05468]
  103005635: growth-regulated protein homolog alpha-like [K05505]
  103005920: growth-regulated protein homolog alpha-like [K05505]
  103006206: growth-regulated protein homolog alpha-like [K05505]
  CXCL6 (103010959): C-X-C motif chemokine ligand 6 [K05506]
  CX3CL1 (103004825): C-X3-C motif chemokine ligand 1 [K05508]
  ITCH (103003555): itchy E3 ubiquitin protein ligase [K05632; EC 2.3.2.26]
  CREB1 (103017577): cAMP responsive element binding protein 1 [K05870]
  JAG1 (103001492): jagged 1 [K06052]
  ADAM17 (103004501): ADAM metallopeptidase domain 17 [K06059; EC 3.4.24.86]
  ICAM1 (103020269): intercellular adhesion molecule 1 [K06490]
  SELE (103012945): selectin E [K06494]
  VCAM1 (103002158): vascular cell adhesion molecule 1 [K06527]
  IKBKB (103015119): inhibitor of nuclear factor kappa B kinase subunit beta [K07209; EC 2.7.11.10]
  IKBKG (103017855): NF-kappa-B essential modulator-like [K07210]
  MMP14 (103003307): matrix metallopeptidase 14 [K07763; EC 3.4.24.80]
  CYLD (103020547): CYLD lysine 63 deubiquitinase [K08601; EC 3.4.19.12]
  RIPK3 (102998617): receptor interacting serine/threonine kinase 3 [K08847; EC 2.7.11.1]
  MLKL (103000454): mixed lineage kinase domain like pseudokinase [K08849; EC 2.7.11.1]
  JUNB (103007628): JunB proto-oncogene, AP-1 transcription factor subunit [K09028]
  CREB5 (103009193): cAMP responsive element binding protein 5 [K09047]
  CREB3L2 (102999898): cAMP responsive element binding protein 3 like 2 [K09048]
  CREB3 (103001736): cAMP responsive element binding protein 3 [K09048]
  CREB3L4 (103003868): cAMP responsive element binding protein 3 like 4 [K09048]
  CREB3L1 (103007680): cAMP responsive element binding protein 3 like 1 [K09048]
  CREB3L3 (103018056): cAMP responsive element binding protein 3 like 3 [K09048]
  ATF6B (103014625): activating transcription factor 6 beta [K09049]
  BCL3 (102998655): B-cell CLL/lymphoma 3 [K09258]
  IRF1 (103009457): interferon regulatory factor 1 [K09444]
  BAG4 (103014750): BCL2 associated athanogene 4 [K09558]
  TRAF5 (103010499): TNF receptor associated factor 5 [K09849]
  CEBPB (130704899): CCAAT/enhancer binding protein (C/EBP), beta [K10048]
  NOD2 (103020823): nucleotide-binding oligomerization domain-containing protein 2 [K10165]
  TNFAIP3 (103001161): TNF alpha induced protein 3 [K11859; EC 3.4.19.12]
  PTGS2 (102999195): prostaglandin-endoperoxide synthase 2 [K11987; EC 1.14.99.1]
  CCL5 (102999955): C-C motif chemokine ligand 5 [K12499]
  CXCL10 (103000674): C-X-C motif chemokine ligand 10 [K12671]
  TAB3 (103003750): TGF-beta activated kinase 1/MAP3K7 binding protein 3 [K12793]
  CCL2 (103014608): C-C motif chemokine ligand 2 [K14624]
  CCL20 (103006233): C-C motif chemokine ligand 20 [K14625]
  PGAM5 (102998708): PGAM family member 5, mitochondrial serine/threonine protein phosphatase [K15637; EC 3.1.3.16]
  BIRC3 (103006934): baculoviral IAP repeat containing 3 [K16060]
  BIRC2 (103007434): baculoviral IAP repeat containing 2 [K16060]
  EDN1 (103016665): endothelin 1 [K16366]
  RPS6KA4 (103003842): ribosomal protein S6 kinase A4 [K16510; EC 2.7.11.1]
  DNM1L (103015652): dynamin 1 like [K17065; EC 3.6.5.5]
  DAB2IP (103015761): disabled homolog 2-interacting protein [K19901]
  FRMD8 (103016755): FERM domain-containing protein 8 [K23972]
